One subsystem of Gut microbiome atlas model msp_0217, a genome-scale metabolic model of Bacteroides ndongoniae (metagenomic species pangenome msp_0217): 21 reactions.
The model file names no subsystems; reactions are grouped by the subsystem or pathway that their identifiers have in BiGG, VMH, KEGG or MetaCyc, so a group may be only a fragment of its pathway.

- H2O + L-Arginine -> NH3 + Citrulline in the cytosol. L-Arginine iminohydrolase (EC 3.5.3.6), no gene assigned.
- L-Arginine + H+ -> CO2 + Agmatine in the cytosol. L-Arginine carboxy-lyase (EC 4.1.1.19), no gene assigned.
- H2O + Agmatine -> Urea + Putrescine in the cytosol. Agmatine amidinohydrolase (EC 3.5.3.11), no gene assigned.
- Acetyl-CoA + Putrescine -> CoA + H+ + N-Acetylputrescine in the cytosol. Acetyl-CoA:alkane-alpha,omega-diamine N-acetyltransferase (EC 2.3.1.57), no gene assigned.
- H2O + Agmatine -> NH3 + N-Carbamoylputrescine in the cytosol. Agmatine iminohydrolase (EC 3.5.3.12), no gene assigned.
- H2O + 2 H+ + N-Carbamoylputrescine -> CO2 + NH3 + Putrescine in the cytosol. N-Carbamoylputrescine amidohydrolase (EC 3.5.1.53), no gene assigned.
- H2O + N-Acetylornithine -> Acetate + Ornithine in the cytosol. N2-Acetyl-L-ornithine amidohydrolase (EC 3.5.1.14, 3.5.1.16), no gene assigned.
- Ornithine + Carbamoylphosphate -> Phosphate + 2 H+ + Citrulline in the cytosol. Carbamoyl-phosphate:L-ornithine carbamoyltransferase (EC 2.1.3.3), no gene assigned.
- NAD + L-Proline <-> NADH + H+ + 1-Pyrroline-5-carboxylate in the cytosol. L-Proline:NAD+ 5-oxidoreductase (EC 1.5.1.2), no gene assigned.
- NADP + L-Proline <-> NADPH + H+ + 1-Pyrroline-5-carboxylate in the cytosol. L-Proline:NADP+ 5-oxidoreductase (EC 1.5.1.2), no gene assigned.
- 2-Oxoglutarate + N-Acetylornithine <-> L-Glutamate + 2-Acetamido-5-oxopentanoate in the cytosol. N2-Acetyl-L-ornithine:2-oxoglutarate aminotransferase (EC 2.6.1.11), no gene assigned.
- ATP + L-Glutamate + H+ <-> ADP + L-Glutamyl 5-phosphate in the cytosol. ATP:L-glutamate 5-phosphotransferase (EC 2.7.2.11), no gene assigned.
- NADP + Phosphate + L-Glutamate5-semialdehyde <-> NADPH + L-Glutamyl 5-phosphate in the cytosol. L-Glutamate-5-semialdehyde:NADP+ 5-oxidoreductase (phosphorylationg) (EC 1.2.1.41), no gene assigned.
- NADP + Phosphate + 2-Acetamido-5-oxopentanoate <-> NADPH + n-acetylglutamyl-phosphate in the cytosol. N-Acetyl-L-glutamate-5-semialdehyde:NADP+ 5-oxidoreductase (EC 1.2.1.38), no gene assigned.
- ATP + H+ + N-Acetyl-L-glutamate <-> ADP + n-acetylglutamyl-phosphate in the cytosol. ATP:N-acetyl-L-glutamate 5-phosphotransferase (EC 2.7.2.8), no gene assigned.
- NAD + trans-4-Hydroxy-L-proline <-> NADH + H+ + 3-Hydroxy-L-1-pyrroline-5-carboxylate in the cytosol. trans-4-Hydroxy-L-proline:NAD+ 5-oxidoreductase (EC 1.5.1.2, 1.5.1.12), no gene assigned.
- NADP + trans-4-Hydroxy-L-proline <-> NADPH + H+ + 3-Hydroxy-L-1-pyrroline-5-carboxylate in the cytosol. trans-4-Hydroxy-L-proline:NADP+ 5-oxidoreductase (EC 1.5.1.2, 1.5.1.12), no gene assigned.
- Pyruvate + L-Arginine <-> L-Alanine + 2-Oxo-5-guanidinopentanoate in the cytosol. L-arginine:pyruvate aminotransferase (EC 2.6.1.84), no gene assigned.
- Carbamoylphosphate + N2-Succinyl-L-ornithine <-> Phosphate + N-Succinyl-L-citrulline in the cytosol. carbamoyl-phosphate:N2-succinyl-L-ornithine carbamoyltransferase (EC 2.1.3.11), no gene assigned.
- ATP + L-Histidine + GABA -> PPi + AMP + Homocarnosine in the cytosol. L-Histidine:4-aminobutanoate ligase (AMP-forming) (EC 6.3.2.11), no gene assigned.
- H2O + Homocarnosine <-> L-Histidine + GABA in the cytosol. alpha-Aminobutyryl histidine hydrolase (EC 3.4.13.3), no gene assigned.

Subsystem: Arginine and proline metabolism